Citrate cycle (TCA cycle) - Exiguobacterium antarcticum
KEGG pathway ean00020
Organism: Exiguobacterium antarcticum (Prokaryotes > Bacteria > Bacilli > Exiguobacterium)
Projected from a reference pathway through KEGG orthologs, so not all of it need apply to this organism.
Class: Metabolism > Carbohydrate metabolism

The citrate cycle (TCA cycle, Krebs cycle) is an important aerobic pathway for the final steps of the oxidation of carbohydrates and fatty acids. The cycle starts with acetyl-CoA, the activated form of acetate, derived from glycolysis and pyruvate oxidation for carbohydrates and from beta oxidation of fatty acids. The two-carbon acetyl group in acetyl-CoA is transferred to the four-carbon compound of oxaloacetate to form the six-carbon compound of citrate. In a series of reactions two carbons in citrate are oxidized to CO2 and the reaction pathway supplies NADH for use in the oxidative phosphorylation and other metabolic processes. The pathway also supplies important precursor metabolites including 2-oxoglutarate. At the end of the cycle the remaining four-carbon part is transformed back to oxaloacetate. According to the genome sequence data, many organisms seem to lack genes for the full cycle, but contain genes for specific segments.

Citrate cycle (TCA cycle, Krebs cycle) (module M00009, complete in this genome)
1) Acetyl-CoA + Oxaloacetate <=> Citrate. Citrate + CoA <=> Acetyl-CoA + H2O + Oxaloacetate (R00351, EC 2.3.3.1, 2.3.3.5). Catalysed by citrate synthase: Eab7_2055.
2) Citrate <=> Isocitrate. Citrate <=> cis-Aconitate + H2O (R01325, EC 4.2.1.3). Catalysed by aconitate hydratase: Eab7_1104. Then: Isocitrate <=> cis-Aconitate + H2O (R01900, EC 4.2.1.3). Catalysed by aconitate hydratase: Eab7_1104. Alternatively: Citrate <=> Isocitrate (R01324, EC 4.2.1.3). Catalysed by aconitate hydratase: Eab7_1104.
3) Isocitrate => 2-Oxoglutarate. Isocitrate + NADP+ <=> Oxalosuccinate + NADPH + H+ (R01899, EC 1.1.1.42). Catalysed by isocitrate dehydrogenase: icd (Eab7_2054). Then: Oxalosuccinate <=> 2-Oxoglutarate + CO2 (R00268, EC 1.1.1.42). Catalysed by isocitrate dehydrogenase: icd. Alternatively: Isocitrate + NADP+ <=> 2-Oxoglutarate + CO2 + NADPH + H+ (R00267, EC 1.1.1.42). Catalysed by isocitrate dehydrogenase: icd.
4) 2-Oxoglutarate + Enzyme N6-(lipoyl)lysine => [Dihydrolipoyllysine-residue succinyltransferase] S-succinyldihydrolipoyllysine. 2-Oxoglutarate + Thiamin diphosphate <=> 3-Carboxy-1-hydroxypropyl-ThPP + CO2 (R00621, EC 1.2.4.2). Catalysed by 2-oxoglutarate dehydrogenase E1 component: odhA (Eab7_1565). Then: 3-Carboxy-1-hydroxypropyl-ThPP + Enzyme N6-(lipoyl)lysine <=> [Dihydrolipoyllysine-residue succinyltransferase] S-succinyldihydrolipoyllysine + Thiamin diphosphate (R03316, EC 1.2.4.2). Catalysed by 2-oxoglutarate dehydrogenase E1 component: odhA. Alternatively: 2-Oxoglutarate + Enzyme N6-(lipoyl)lysine <=> [Dihydrolipoyllysine-residue succinyltransferase] S-succinyldihydrolipoyllysine + CO2 (R01700, EC 1.2.4.2). Catalysed by 2-oxoglutarate dehydrogenase E1 component: odhA.
5) [Dihydrolipoyllysine-residue succinyltransferase] S-succinyldihydrolipoyllysine <=> Succinyl-CoA + Enzyme N6-(dihydrolipoyl)lysine. Succinyl-CoA + Enzyme N6-(dihydrolipoyl)lysine <=> CoA + [Dihydrolipoyllysine-residue succinyltransferase] S-succinyldihydrolipoyllysine (R02570, EC 2.3.1.61). Catalysed by 2-oxoglutarate dehydrogenase E2 component (dihydrolipoamide succinyltransferase): odhB (Eab7_1564).
6) Enzyme N6-(dihydrolipoyl)lysine <=> Enzyme N6-(lipoyl)lysine. Enzyme N6-(dihydrolipoyl)lysine + NAD+ <=> Enzyme N6-(lipoyl)lysine + NADH + H+ (R07618, EC 1.8.1.4). Catalysed by dihydrolipoyl dehydrogenase: pdhD (Eab7_0358), Eab7_0888, Eab7_1857.
  Alternative to steps 4-5: 2-Oxoglutarate <=> Succinyl-CoA. 2 Reduced ferredoxin + Succinyl-CoA + CO2 + 2 H+ <=> 2 Oxidized ferredoxin + 2-Oxoglutarate + CoA (R01197, EC 1.2.7.11, 1.2.7.3). Catalysed by 2-oxoglutarate/2-oxoacid ferredoxin oxidoreductase subunit alpha: Eab7_1002; 2-oxoglutarate/2-oxoacid ferredoxin oxidoreductase subunit beta: Eab7_1003.
7) Succinyl-CoA <=> Succinate. ATP + Succinate + CoA <=> ADP + Orthophosphate + Succinyl-CoA (R00405, EC 6.2.1.5). Catalysed by succinyl-CoA synthetase alpha subunit: sucD (Eab7_1741); succinyl-CoA synthetase beta subunit: sucC (Eab7_1742).
8) Succinate <=> Fumarate. Quinone + Succinate <=> Hydroquinone + Fumarate (R02164, EC 1.3.5.1). Catalysed by succinate dehydrogenase flavoprotein subunit: sdhA (Eab7_2004); succinate dehydrogenase iron-sulfur subunit: sdhB (Eab7_2003); succinate dehydrogenase cytochrome b subunit: Eab7_2005.
9) Fumarate <=> (S)-Malate. (S)-Malate <=> Fumarate + H2O (R01082, EC 4.2.1.2). Catalysed by fumarate hydratase, class II: fumC (Eab7_1595).
10) (S)-Malate => Oxaloacetate. (S)-Malate + NAD+ <=> Oxaloacetate + NADH + H+ (R00342, EC 1.1.1.37). Catalysed by malate dehydrogenase: mdh (Eab7_2053). Alternatively: (S)-Malate + Quinone <=> Oxaloacetate + Hydroquinone (R00361, EC 1.1.5.4). Catalysed by malate dehydrogenase (quinone): mqo (Eab7_2812).

Pyruvate oxidation, pyruvate => acetyl-CoA (module M00307, complete in this genome)
1) Pyruvate + Thiamin diphosphate => 2-(alpha-Hydroxyethyl)thiamine diphosphate. Pyruvate + Thiamin diphosphate <=> 2-(alpha-Hydroxyethyl)thiamine diphosphate + CO2 (R00014, EC 1.2.4.1). Catalysed by pyruvate dehydrogenase E1 component subunit alpha: pdhA (Eab7_1860); pyruvate dehydrogenase E1 component subunit beta: pdhB (Eab7_1859).
2) 2-(alpha-Hydroxyethyl)thiamine diphosphate + Enzyme N6-(lipoyl)lysine <=> [Dihydrolipoyllysine-residue acetyltransferase] S-acetyldihydrolipoyllysine + Thiamin diphosphate (R03270, EC 1.2.4.1). Catalysed by pyruvate dehydrogenase E1 component subunit alpha: pdhA; pyruvate dehydrogenase E1 component subunit beta: pdhB.
3) [Dihydrolipoyllysine-residue acetyltransferase] S-acetyldihydrolipoyllysine <=> Acetyl-CoA + Enzyme N6-(dihydrolipoyl)lysine. Acetyl-CoA + Enzyme N6-(dihydrolipoyl)lysine <=> CoA + [Dihydrolipoyllysine-residue acetyltransferase] S-acetyldihydrolipoyllysine (R02569, EC 2.3.1.12). Catalysed by pyruvate dehydrogenase E2 component (dihydrolipoyllysine-residue acetyltransferase): pdhC (Eab7_1858).
  Alternative to steps 1-3: Pyruvate => Acetyl-CoA. Pyruvate + CoA + NAD+ <=> Acetyl-CoA + CO2 + NADH + H+ (R00209, EC 1.2.1.104). Catalysed by pyruvate dehydrogenase E1 component subunit alpha: pdhA; pyruvate dehydrogenase E1 component subunit beta: pdhB; dihydrolipoyl dehydrogenase: pdhD, Eab7_0888, Eab7_1857; pyruvate dehydrogenase E2 component (dihydrolipoyllysine-residue acetyltransferase): pdhC. Alternatively: 2 Reduced ferredoxin + Acetyl-CoA + CO2 + 2 H+ <=> 2 Oxidized ferredoxin + Pyruvate + CoA (R01196, EC 1.2.7.11). Catalysed by 2-oxoglutarate/2-oxoacid ferredoxin oxidoreductase subunit alpha: Eab7_1002; 2-oxoglutarate/2-oxoacid ferredoxin oxidoreductase subunit beta: Eab7_1003.
4) Enzyme N6-(dihydrolipoyl)lysine <=> Enzyme N6-(lipoyl)lysine. Reaction R07618 (pdhD, Eab7_0888, Eab7_1857), as in step 6 of module M00009.

Further reactions
  Oxaloacetate => Phosphoenolpyruvate. ATP + Oxaloacetate <=> ADP + Phosphoenolpyruvate + CO2 (R00341, EC 4.1.1.49). Catalysed by phosphoenolpyruvate carboxykinase (ATP): pckA (Eab7_2132).
  Pyruvate => Oxaloacetate. ATP + Pyruvate + HCO3- <=> ADP + Orthophosphate + Oxaloacetate (R00344, EC 6.4.1.1). Catalysed by pyruvate carboxylase: Eab7_1843.

Compounds on the reference map, across all species
Pyruvate; Acetyl-CoA; 2-Oxoglutarate; Oxaloacetate; Succinate; Thiamin diphosphate; Phosphoenolpyruvate; Succinyl-CoA; Fumarate; (S)-Malate; Citrate; Isocitrate; cis-Aconitate; 2-(alpha-Hydroxyethyl)thiamine diphosphate; Oxalosuccinate; 3-Carboxy-1-hydroxypropyl-ThPP; Enzyme N6-(lipoyl)lysine; Enzyme N6-(dihydrolipoyl)lysine; [Dihydrolipoyllysine-residue succinyltransferase] S-succinyldihydrolipoyllysine; [Dihydrolipoyllysine-residue acetyltransferase] S-acetyldihydrolipoyllysine

Modules complete in this genome
  Citrate cycle, first carbon oxidation, oxaloacetate => 2-oxoglutarate (M00010)
  Citrate cycle, second carbon oxidation, 2-oxoglutarate => oxaloacetate (M00011)
  Gluconeogenesis, oxaloacetate => fructose-6P (M00003)
  Citrate cycle (TCA cycle, Krebs cycle) (M00009)
  Pyruvate oxidation, pyruvate => acetyl-CoA (M00307)

Related pathways
  Glycolysis / Gluconeogenesis; Ascorbate and aldarate metabolism; Fatty acid biosynthesis; Fatty acid degradation; Oxidative phosphorylation; Arginine biosynthesis; Alanine, aspartate and glutamate metabolism; Valine, leucine and isoleucine degradation; Tyrosine metabolism; D-Amino acid metabolism; Glyoxylate and dicarboxylate metabolism
